Fatty acid and lipid metabolism

Organism: Chenopodium quinoa
Source: Plant Reactome R-CQI-3906998; GO: lipid metabolic process (GO:0006629)

Inferred computationally, by protein orthology, from the curated rice pathway; names of forms and residue numbers follow that pathway's proteins.

Parent pathway: Metabolism and regulation
Child pathways:
- Choline biosynthesis I (followed by: Choline biosynthesis III)
- Choline biosynthesis III
- Acyl-CoA synthetase pathway
- Cholesterol biosynthesis I
- Cholesterol biosynthesis II (via 24,25-dihydrolanosterol)
- Cholesterol biosynthesis III (via desmosterol)
- Glycolipid desaturation
- Lipid-A-precursor biosynthesis
- Cardiolipin biosynthesis
- Phospholipid biosynthesis I
- Sphingolipid metabolism

Genes (sub-pathways included) (85): AUR62000108, AUR62002771, AUR62003536, AUR62006833, AUR62009269, AUR62014363, AUR62016811, AUR62018665, AUR62019033, AUR62021793, AUR62023915, AUR62025548, AUR62025993, AUR62027140, AUR62027489, AUR62033992, AUR62035520, AUR62039326, AUR62040887, LOC110681797, LOC110682679, LOC110683223, LOC110683250, LOC110683366, LOC110684299, LOC110686394, LOC110687743, LOC110688354, LOC110689244, LOC110689319, LOC110693533, LOC110693600, LOC110698499, LOC110698660, LOC110699288, LOC110699289, LOC110700785, LOC110700925, LOC110701945, LOC110702524, LOC110703249, LOC110703293, LOC110703806, LOC110704160, LOC110705050, LOC110705161, LOC110706686, LOC110706688, LOC110706812, LOC110706890, LOC110709784, LOC110710093, LOC110711231, LOC110711278, LOC110711513, LOC110711828, LOC110711993, LOC110712391, LOC110715005, LOC110716555, LOC110717570, LOC110718338, LOC110720026, LOC110720939, LOC110722814, LOC110724630, LOC110725633, LOC110725847, LOC110726253, LOC110727134, LOC110728145, LOC110728448, LOC110729161, LOC110730114, LOC110730138, LOC110730844, LOC110731362, LOC110732353, LOC110732587, LOC110732611, LOC110733305, LOC110734516, LOC110737143, LOC110738139, LOC110738499